Organism: Malus domestica
Source: MapMan bin assignment (PLAZA 5.0)

Genes assigned to this bin (1):
- MD12G1223800

MapMan bin: Cytoskeleton organisation > microtubular network > Kinesin microtubule-based motor protein activities > motor protein (Kinesin-1)
Identifier: 20.1.3.1
Parent bin: Cytoskeleton organisation > microtubular network > Kinesin microtubule-based motor protein activities
